Organism: Pseudoclavibacter endophyticus. Proteins placed by automatic annotation (unreviewed entries).

Member: purine-nucleoside phosphorylase (EC 2.4.2.1). Genes: F8O04_10790 (A0A6H9WGP9)
  a purine 2'-deoxy-D-ribonucleoside + phosphate = a purine nucleobase + 2-deoxy-alpha-D-ribose 1-phosphate [RHEA:36431]

Pathway: purine nucleoside salvage (purine metabolism) in Pseudoclavibacter endophyticus.
